A KEGG organism pathway
Organism: Alligator mississippiensis (American alligator) (Eukaryotes > Animals > Reptiles > Crocodylia)
Genes are placed on KEGG's reference pathway by orthology. The organism may not use every step.

## Reactions
* UDP-alpha-D-galactose + Procollagen 5-hydroxy-L-lysine <=> UDP + 5-(D-Galactosyloxy)-L-lysine-procollagen (R03380, EC 2.4.1.50). Catalysed by collagen beta-1,O-galactosyltransferase: COLGALT1 (102557914), COLGALT2 (106736985); lysyl hydroxylase/galactosyltransferase/glucosyltransferase: PLOD3 (102561107).
* UDP-glucose + 5-(D-Galactosyloxy)-L-lysine-procollagen <=> UDP + 1,2-D-Glucosyl-5-D-(galactosyloxy)-L-lysine-procollagen (R04491, EC 2.4.1.66). Catalysed by lysyl hydroxylase/galactosyltransferase/glucosyltransferase: PLOD3.
* UDP-N-acetyl-D-galactosamine + [Protein]-L-serine <=> UDP + Tn antigen (R05907, EC 2.4.1.41). Catalysed by polypeptide N-acetylgalactosaminyltransferase: GALNTL6 (102560131), GALNT9 (102562889), GALNT7 (102564157), GALNT11 (102565769), GALNT15 (102566904), GALNT12 (102567145), GALNT4 (102567695), GALNT10 (102568688), GALNT16 (102568965), GALNT8 (102569343), GALNT18 (102569737), GALNT5 (102570084), GALNT17 (102571698), GALNT1 (102572744), GALNT2 (102574480), GALNT6 (102574528), GALNT14 (106736675), GALNT13 (106736748), GALNT3 (106736978).
* UDP-D-galactose + Tn antigen <=> UDP + Thomsen-Friedenreich antigen (R05908, EC 2.4.1.122). Catalysed by glycoprotein-N-acetylgalactosamine 3-beta-galactosyltransferase: C1GALT1 (102558826), 102575907; C1GALT1-specific chaperone 1: C1GALT1C1 (102570067).
* Dolichyl phosphate D-mannose + [Protein]-L-serine <=> Dolichyl phosphate + G13027 (R07620, EC 2.4.1.109). Catalysed by dolichyl-phosphate-mannose-protein mannosyltransferase: POMT1 (102567821), POMT2 (102569546).
* UDP-D-xylose + G13051 <=> UDP + G03532 (R09290, EC 2.4.2.42). Catalysed by UDP-D-xylose:beta-D-glucoside alpha-1,3-D-xylosyltransferase: GXYLT1 (102566316), GXYLT2 (102575340).
* GDP-L-fucose + [Protein]-L-serine <=> GDP + G13052 (R09295, EC 2.4.1.221). Catalysed by peptide-O-fucosyltransferase: POFUT2 (102573204), POFUT1 (102574857).
* UDP-N-acetyl-D-glucosamine + G13052 <=> UDP + G13053 (R09296, EC 2.4.1.222). Catalysed by fringe: LFNG (102566885), MFNG (102567014), RFNG (102571352).
* CMP-N-acetylneuraminate + G13054 <=> CMP + G05914 (R09297, EC 2.4.3.6). Catalysed by N-acetyllactosaminide alpha-2,3-sialyltransferase (sialyltransferase 6): ST3GAL3 (102570899).
* CMP-N-acetylneuraminate + G13054 <=> CMP + G10982 (R09298, EC 2.4.3.1). Catalysed by beta-galactoside alpha-2,6-sialyltransferase (sialyltransferase 1): ST6GAL1 (102575767); beta-galactoside alpha-2,6-sialyltransferase (sialyltransferase 2): ST6GAL2 (102569903).
* UDP-D-galactose + G13053 <=> UDP + G13054 (R09299, EC 2.4.1.-). Catalysed by beta-1,4-galactosyltransferase 1: B4GALT1 (102559129); beta-1,4-galactosyltransferase 2: B4GALT2 (102558168); beta-1,4-galactosyltransferase 3: 102572436.
* UDP-N-acetyl-D-glucosamine + [Protein]-L-serine <=> UDP + G12573 (R09304, EC 2.4.1.255). Catalysed by protein O-GlcNAc transferase: OGT (102575029); EGF domain-specific O-GlcNAc transferase: EOGT (102576718).
* UDP-D-glucose + [Protein]-L-serine <=> UDP + G13051 (R09315, EC 2.4.1.376). Catalysed by EGF-domain serine glucosyl/xylosyltransferase: POGLUT1 (102567059).
* UDP-D-glucose + G13052 <=> UDP + G10981 (R09316, EC 2.4.1.-). Catalysed by UDP-glucose:O-linked fucose beta-1,3-glucosyltransferase: B3GLCT (102568834).
* UDP-D-xylose + G03532 <=> UDP + G10913 (R12637, EC 2.4.2.62). Catalysed by xylosyl alpha-1,3-xylosyltransferase: XXYLT1 (102576451), 109286051.

## Other genes on the map
* POFUT3 (102563687): peptide-O-fucosyltransferase [K09669; EC 2.4.1.221]
* POFUT4 (102571707): peptide-O-fucosyltransferase [K11257; EC 2.4.1.221]

This pathway is Other types of O-glycan biosynthesis - Alligator mississippiensis (American alligator).
KEGG pathway amj00514
Class: Metabolism > Glycan biosynthesis and metabolism
